A KEGG organism pathway
Organism: Propionibacterium australiense (Prokaryotes > Bacteria > Actinomycetota > Propionibacterium)
The steps and any description are KEGG's general ones. This genome's genes are matched to them by orthology.

[Reaction sequence 1 (genes listed for only part of it)]
1. Uroporphyrinogen III => Precorrin 2. 2 S-Adenosyl-L-methionine + Uroporphyrinogen III <=> 2 S-Adenosyl-L-homocysteine + Precorrin 2 (R03194, EC 2.1.1.107). Catalysed by uroporphyrin-III C-methyltransferase: cysG_2 (NCTC13651_02555); uroporphyrinogen III methyltransferase / synthase: cysG_1 (NCTC13651_00534).
2. Precorrin 2 => Sirohydrochlorin. Reaction R03947. No gene is listed for this step.
3. Sirohydrochlorin => Cobalt-sirohydrochlorin. Sirohydrochlorin + Cobalt ion <=> Cobalt-sirohydrochlorin + 2 H+ (R05807, EC 4.99.1.3). Catalysed by sirohydrochlorin cobaltochelatase: cbiX (NCTC13651_00951).
4. Cobalt-sirohydrochlorin => Cobalt-factor III. Cobalt-sirohydrochlorin + S-Adenosyl-L-methionine <=> Cobalt-factor III + S-Adenosyl-L-homocysteine (R05808, EC 2.1.1.151). Catalysed by precorrin-2/cobalt-factor-2 C20-methyltransferase: cobI (NCTC13651_00948).
5. Cobalt-factor III => Cobalt-precorrin 4. S-Adenosyl-L-methionine + Cobalt-factor III + Reduced acceptor <=> S-Adenosyl-L-homocysteine + Cobalt-precorrin 4 + Acceptor (R11580, EC 2.1.1.272). Catalysed by cobalt-precorrin 5A hydrolase / cobalt-factor III methyltransferase / precorrin-3B C17-methyltransferase: cbiH (NCTC13651_00950).
6. Cobalt-precorrin 4 => Cobalt-precorrin 5A. Cobalt-precorrin 4 + S-Adenosyl-L-methionine <=> Cobalt-precorrin 5A + S-Adenosyl-L-homocysteine (R05810, EC 2.1.1.271). Catalysed by precorrin-4/cobalt-precorrin-4 C11-methyltransferase: cbiF (NCTC13651_00949).
7. Cobalt-precorrin 5A => Cobalt-precorrin 5B. Cobalt-precorrin 5A + H2O <=> Cobalt-precorrin 5B + Acetaldehyde (R07772, EC 3.7.1.12). Catalysed by cobalt-precorrin 5A hydrolase / cobalt-factor III methyltransferase / precorrin-3B C17-methyltransferase: cbiH.
8. Cobalt-precorrin 5B => Cobalt-precorrin 6. Cobalt-precorrin 5B + S-Adenosyl-L-methionine <=> Cobalt-precorrin 6 + S-Adenosyl-L-homocysteine (R07773, EC 2.1.1.195). Catalysed by cobalt-precorrin-5B (C1)-methyltransferase: NCTC13651_00954.
9. Cobalt-precorrin 6 => Cobalt-dihydro-precorrin 6. Cobalt-precorrin 6 + NADH + H+ <=> Cobalt-dihydro-precorrin 6 + NAD+ (R05812, EC 1.3.1.106). Catalysed by precorrin-6A/cobalt-precorrin-6A reductase: cobK (NCTC13651_00957).
10. Cobalt-dihydro-precorrin 6 => Cobalt-precorrin 7. Cobalt-dihydro-precorrin 6 + S-Adenosyl-L-methionine <=> Cobalt-precorrin 7 + S-Adenosyl-L-homocysteine + CO2 (R07774, EC 2.1.1.196). Catalysed by precorrin-6B C5,15-methyltransferase / cobalt-precorrin-6B C5,C15-methyltransferase: cobL (NCTC13651_00956).
11. Cobalt-precorrin 7 => Cobalt-precorrin 8. Cobalt-precorrin 7 + S-Adenosyl-L-methionine <=> Cobalt-precorrin 8 + S-Adenosyl-L-homocysteine (R07775, EC 2.1.1.289). Catalysed by precorrin-6B C5,15-methyltransferase / cobalt-precorrin-6B C5,C15-methyltransferase: cobL.
12. Cobalt-precorrin 8 <=> Cobyrinate (R05814, EC 5.4.99.60). Catalysed by precorrin-8X/cobalt-precorrin-8 methylmutase: cobH (NCTC13651_00955).
13. Cobyrinate => Cob(II)yrinate a,c diamide. Cobyrinate + 2 L-Glutamine + 2 ATP + 2 H2O <=> Cob(II)yrinate a,c diamide + 2 L-Glutamate + 2 ADP + 2 Orthophosphate (R05815, EC 6.3.5.11). Catalysed by cobyrinic acid a,c-diamide synthase: cobB_2 (NCTC13651_01041).

[Reaction sequence 2 (genes listed for only part of it)]
1. L-Glutamate => L-Glutamyl-tRNA(Glu). tRNA(Glu) + L-Glutamate + ATP <=> L-Glutamyl-tRNA(Glu) + Diphosphate + AMP (R05578, EC 6.1.1.17). Catalysed by glutamyl-tRNA synthetase: gluQ (NCTC13651_00897), gltX (NCTC13651_01911).
2. L-Glutamyl-tRNA(Glu) => (S)-4-Amino-5-oxopentanoate. L-Glutamyl-tRNA(Glu) + NADPH + H+ <=> (S)-4-Amino-5-oxopentanoate + tRNA(Glu) + NADP+ (R04109, EC 1.2.1.70). Catalysed by glutamyl-tRNA reductase: hemA (NCTC13651_02441).
3. (S)-4-Amino-5-oxopentanoate => 5-Aminolevulinate. 5-Aminolevulinate <=> (S)-4-Amino-5-oxopentanoate (R02272, EC 5.4.3.8). Catalysed by glutamate-1-semialdehyde 2,1-aminomutase: hemL (NCTC13651_02434).
4. 5-Aminolevulinate => Porphobilinogen. 2 5-Aminolevulinate <=> Porphobilinogen + 2 H2O (R00036, EC 4.2.1.24). Catalysed by porphobilinogen synthase: hemB (NCTC13651_02435).
5. Porphobilinogen => Hydroxymethylbilane. 4 Porphobilinogen + H2O <=> Hydroxymethylbilane + 4 Ammonia (R00084, EC 2.5.1.61). Catalysed by hydroxymethylbilane synthase: hemC (NCTC13651_02440).
6. Hydroxymethylbilane => Uroporphyrinogen III. Hydroxymethylbilane <=> Uroporphyrinogen III + H2O (R03165, EC 4.2.1.75). Catalysed by uroporphyrinogen III methyltransferase / synthase: cysG_1.
7. Uroporphyrinogen III => Coproporphyrinogen III. Uroporphyrinogen III <=> Coproporphyrinogen III + 4 CO2 (R03197, EC 4.1.1.37). Catalysed by uroporphyrinogen decarboxylase: hemE (NCTC13651_02439).
8. Coproporphyrinogen III => Protoporphyrinogen IX. Reaction R03220 or R06895. No gene is listed for this step.
9. Protoporphyrinogen IX => Protoporphyrin. Protoporphyrinogen IX + 3 Oxygen <=> Protoporphyrin + 3 Hydrogen peroxide (R03222, EC 1.3.3.4). Catalysed by protoporphyrinogen/coproporphyrinogen III oxidase: hemY (NCTC13651_02437).
10. Protoporphyrin => Heme. Protoporphyrin + Fe2+ <=> Heme + 2 H+ (R00310, EC 4.98.1.1). Catalysed by protoporphyrin/coproporphyrin ferrochelatase: hemH (NCTC13651_02436).

[Reaction sequence 3 (genes listed for only part of it)]
1. L-Glutamyl-tRNA(Glu) => (S)-4-Amino-5-oxopentanoate. Reaction R04109 (hemA), as in step 2 of reaction sequence 2.
2. (S)-4-Amino-5-oxopentanoate => 5-Aminolevulinate. Reaction R02272 (hemL), as in step 3 of reaction sequence 2.
3. 5-Aminolevulinate => Porphobilinogen. Reaction R00036 (hemB), as in step 4 of reaction sequence 2.
4. Porphobilinogen => Hydroxymethylbilane. Reaction R00084 (hemC), as in step 5 of reaction sequence 2.
5. Hydroxymethylbilane => Uroporphyrinogen III. Reaction R03165 (cysG_1), as in step 6 of reaction sequence 2.
6. Uroporphyrinogen III => Coproporphyrinogen III. Reaction R03197 (hemE), as in step 7 of reaction sequence 2.
7. Coproporphyrinogen III => Coproporphyrin III. Coproporphyrinogen III + 3 Oxygen <=> Coproporphyrin III + 3 Hydrogen peroxide (R04178, EC 1.3.3.15). Catalysed by protoporphyrinogen/coproporphyrinogen III oxidase: hemY.
8. Coproporphyrin III => Fe-coproporphyrin III. Fe-coproporphyrin III + 2 H+ <=> Coproporphyrin III + Fe2+ (R11329, EC 4.99.1.9). Catalysed by protoporphyrin/coproporphyrin ferrochelatase: hemH.
9. Fe-coproporphyrin III => Heme. Reaction R11522. No gene is listed for this step.

[Reaction sequence 4 (genes listed for only part of it)]
1. Uroporphyrinogen III => Precorrin 2. Reaction R03194 (cysG_2, cysG_1), as in step 1 of reaction sequence 1.
2. Precorrin 2 => Precorrin 3A. S-Adenosyl-L-methionine + Precorrin 2 <=> S-Adenosyl-L-homocysteine + Precorrin 3A + H+ (R03948, EC 2.1.1.130). Catalysed by precorrin-2/cobalt-factor-2 C20-methyltransferase: cobI.
3. Precorrin 3A => Precorrin 3B. Reaction R05217. No gene is listed for this step.
4. Precorrin 3B => Precorrin 4. S-Adenosyl-L-methionine + Precorrin 3B <=> S-Adenosyl-L-homocysteine + Precorrin 4 (R05180, EC 2.1.1.131). Catalysed by cobalt-precorrin 5A hydrolase / cobalt-factor III methyltransferase / precorrin-3B C17-methyltransferase: cbiH.
5. Precorrin 4 => Precorrin 5. S-Adenosyl-L-methionine + Precorrin 4 <=> S-Adenosyl-L-homocysteine + Precorrin 5 (R05181, EC 2.1.1.133). Catalysed by precorrin-4/cobalt-precorrin-4 C11-methyltransferase: cbiF.
6. Precorrin 5 => Precorrin 6X. Reaction R05219. No gene is listed for this step.
7. Precorrin 6X => Precorrin 6Y. Precorrin 6Y + NADP+ <=> Precorrin 6X + NADPH + H+ (R05150, EC 1.3.1.54). Catalysed by precorrin-6A/cobalt-precorrin-6A reductase: cobK.
8. Precorrin 6Y => Precorrin 8X. 2 S-Adenosyl-L-methionine + Precorrin 6Y <=> 2 S-Adenosyl-L-homocysteine + Precorrin 8X + CO2 (R05149, EC 2.1.1.132). Catalysed by precorrin-6B C5,15-methyltransferase / cobalt-precorrin-6B C5,C15-methyltransferase: cobL.
9. Precorrin 8X <=> Hydrogenobyrinate (R05177, EC 5.4.99.61). Catalysed by precorrin-8X/cobalt-precorrin-8 methylmutase: cobH.
10. Hydrogenobyrinate => Hydrogenobyrinate a,c diamide. Hydrogenobyrinate + 2 L-Glutamine + 2 ATP + 2 H2O <=> Hydrogenobyrinate a,c diamide + 2 Orthophosphate + 2 L-Glutamate + 2 ADP (R05224, EC 6.3.5.9). Catalysed by cobyrinic acid a,c-diamide synthase: cobB_2.
11. Hydrogenobyrinate a,c diamide => Cob(II)yrinate a,c diamide. Reaction R05227. No gene is listed for this step.

[Reaction sequence 5 (genes listed for only part of it)]
1. Cob(II)yrinate a,c diamide => Adenosyl cobyrinate a,c diamide. 2 ATP + 2 Cob(II)yrinate a,c diamide + [Reduced NADPH---hemoprotein reductase] <=> 2 Triphosphate + 2 Adenosyl cobyrinate a,c diamide + [Oxidized NADPH---hemoprotein reductase] (R12184, EC 2.5.1.17). Catalysed by cob(I)alamin adenosyltransferase: cobO (NCTC13651_01042).
2. Adenosyl cobyrinate a,c diamide => Adenosyl cobyrinate hexaamide. Adenosyl cobyrinate a,c diamide + 4 L-Glutamine + 4 ATP + 4 H2O <=> Adenosyl cobyrinate hexaamide + 4 L-Glutamate + 4 Orthophosphate + 4 ADP (R05225, EC 6.3.5.10). Catalysed by adenosylcobyric acid synthase: cobQ_2 (NCTC13651_01043).
3. Adenosyl cobyrinate hexaamide => Adenosyl cobinamide. Reaction R07302. No gene is listed for this step.
4. Adenosyl cobinamide => Adenosyl cobinamide phosphate. Adenosyl cobinamide + ATP <=> Adenosyl cobinamide phosphate + ADP (R05221, EC 2.7.1.156). Catalysed by adenosylcobinamide kinase / adenosylcobinamide-phosphate guanylyltransferase: cobU (NCTC13651_01039). Alternatively: Adenosyl cobinamide + GTP <=> Adenosyl cobinamide phosphate + GDP (R06558, EC 2.7.1.156). Catalysed by adenosylcobinamide kinase / adenosylcobinamide-phosphate guanylyltransferase: cobU.
5. Adenosyl cobinamide phosphate => Adenosine-GDP-cobinamide. Adenosyl cobinamide phosphate + GTP <=> Adenosine-GDP-cobinamide + Diphosphate (R05222, EC 2.7.7.62). Catalysed by adenosylcobinamide kinase / adenosylcobinamide-phosphate guanylyltransferase: cobU.
6. New starting compound: Dimethylbenzimidazole => N1-(5-Phospho-alpha-D-ribosyl)-5,6-dimethylbenzimidazole. Nicotinate D-ribonucleotide + Dimethylbenzimidazole <=> Nicotinate + N1-(5-Phospho-alpha-D-ribosyl)-5,6-dimethylbenzimidazole + H+ (R04148, EC 2.4.2.21). Catalysed by nicotinate-nucleotide--dimethylbenzimidazole phosphoribosyltransferase: cobT_1 (NCTC13651_00816), cobT_2 (NCTC13651_01040).
7. N1-(5-Phospho-alpha-D-ribosyl)-5,6-dimethylbenzimidazole => alpha-Ribazole. Reaction R04594. No gene is listed for this step.
8. Adenosine-GDP-cobinamide + alpha-Ribazole => Cobamide coenzyme. Reaction R05223. No gene is listed for this step.

[Further reactions]
* Fe-coproporphyrin III => Heme. Fe-coproporphyrin III + 2 S-Adenosyl-L-methionine <=> Heme + 2 CO2 + 2 5'-Deoxyadenosine + 2 L-Methionine (R12002, EC 1.3.98.6). Catalysed by AdoMet-dependent heme synthase: moaA_2 (NCTC13651_02438).
* Cob(I)yrinate a,c diamide => Adenosyl cobyrinate a,c diamide. Cob(I)yrinate a,c diamide + ATP <=> Adenosyl cobyrinate a,c diamide + Triphosphate (R05220, EC 2.5.1.17). Catalysed by cob(I)alamin adenosyltransferase: cobO.
* Uroporphyrinogen I => Coproporphyrinogen I. Uroporphyrinogen I <=> Coproporphyrinogen I + 4 CO2 (R04972, EC 4.1.1.37). Catalysed by uroporphyrinogen decarboxylase: hemE.
* Fe2+ => Fe3+. Oxygen + 4 Fe2+ + 4 H+ <=> 4 Fe3+ + 2 H2O (R00078, EC 1.16.3.1). Catalysed by bacterioferritin: bfr (NCTC13651_00140).
* Bilirubin beta-diglucuronide => D-Urobilinogen. Bilirubin beta-diglucuronide + 2 H2O + 3 Reduced acceptor <=> D-Urobilinogen + 2 D-Glucuronate + 3 Acceptor (R04979, EC 3.2.1.31). Catalysed by beta-glucuronidase: uidA_2 (NCTC13651_02166).
* Cob(I)alamin => Cobamide coenzyme. ATP + Cob(I)alamin <=> Triphosphate + Cobamide coenzyme (R01492, EC 2.5.1.17). Catalysed by cob(I)alamin adenosyltransferase: cobO.
* Cobinamide => Adenosyl cobinamide. ATP + Cobinamide <=> Triphosphate + Adenosyl cobinamide (R07268, EC 2.5.1.17). Catalysed by cob(I)alamin adenosyltransferase: cobO.

The pathway described above: Porphyrin metabolism - Propionibacterium australiense
KEGG pathway paus00860
Class: Metabolism > Metabolism of cofactors and vitamins
